A KEGG organism pathway
Organism: Paucilactobacillus nenjiangensis (Prokaryotes > Bacteria > Bacilli > Paucilactobacillus)
Derived from the reference map by orthology, which does not show that the pathway is active here.

[Reactions]
L-Tyrosine <=> 3-(4-Hydroxyphenyl)pyruvate. L-Tyrosine + 2-Oxoglutarate <=> 3-(4-Hydroxyphenyl)pyruvate + L-Glutamate (R00734, EC 2.6.1.9). Catalysed by histidinol-phosphate aminotransferase: hisC (F0161_01530).
Prephenate => 3-(4-Hydroxyphenyl)pyruvate. Prephenate + NAD+ <=> 3-(4-Hydroxyphenyl)pyruvate + CO2 + NADH + H+ (R01728, EC 1.3.1.12). Catalysed by prephenate dehydrogenase: F0161_02130.

The pathway described above: Novobiocin biosynthesis - Paucilactobacillus nenjiangensis
KEGG pathway lnn00401
Class: Metabolism > Biosynthesis of other secondary metabolites
